Tetrahydrofolate biosynthesis in Xylona heveae TC161

Class: Cofactor biosynthesis. Proteins placed by automatic annotation (unreviewed entries).

Sub-pathway: 4-aminobenzoate from chorismate
Step 1 of 2: aminodeoxychorismate synthase (EC 2.6.1.85). Genes: L228DRAFT_222459 (A0A165FTY8)
  chorismate + L-glutamine = 4-amino-4-deoxychorismate + L-glutamate [RHEA:11672]

Sub-pathway: 7,8-dihydrofolate from 2-amino-4-hydroxy-6-hydroxymethyl-7,8-dihydropteridine diphosphate and 4-aminobenzoate
Step 1 of 2: dihydropteroate synthase (EC 2.5.1.15); 2-amino-4-hydroxy-6-hydroxymethyldihydropteridine diphosphokinase (EC 2.7.6.3); dihydroneopterin aldolase (EC 4.1.2.25). Genes: L228DRAFT_236538 (A0A161TGV8)
  (7,8-dihydropterin-6-yl)methyl diphosphate + 4-aminobenzoate = 7,8-dihydropteroate + diphosphate [RHEA:19949]
  6-hydroxymethyl-7,8-dihydropterin + ATP = (7,8-dihydropterin-6-yl)methyl diphosphate + AMP + H(+) [RHEA:11412]
  7,8-dihydroneopterin = 6-hydroxymethyl-7,8-dihydropterin + glycolaldehyde [RHEA:10540]

Not placed at a step:
Other members. Genes: L228DRAFT_248223 (A0A165FXL9)
